Carbohydrate-active enzymes of one genome, by CAZy family (locus or protein name [GenBank protein]).
Glycoside Hydrolases (GH) in 42 proteins; GlycosylTransferases (GT) in 52 proteins; Polysaccharide Lyases (PL) in 1 proteins; Carbohydrate Esterases (CE) in 4 proteins; Carbohydrate-Binding Modules (CBM) in 10 proteins

GH1 (2): BEH62_11750 [AWG02271.1]; BEH62_10640 [AWG02053.1]
GH2 (3): BEH62_00655 [AWG00107.1]; BEH62_01435 [AWG00260.1]; BEH62_09985 [AWG01922.1]
GH3 (1): BEH62_01145 [AWG00203.1]
GH4 (1): BEH62_01400 [AWG00253.1]
GH5+CBM2+CBM63 (1): BEH62_15190 [AWG02938.1]
GH10 (1): BEH62_12045 [AWG02325.1]
GH13 (7): BEH62_14115 [AWG02726.1]; BEH62_12695 [AWG02451.1]; BEH62_11335 [AWG02190.1]; BEH62_02165 [AWG00399.1]; BEH62_06500 [AWG01245.1]; BEH62_06325 [AWG01210.1]; BEH62_08025 [AWG01538.1]
GH15 (2): BEH62_12015 [AWG02319.1]; BEH62_04445 [AWG00845.1]
GH18 (1): BEH62_00325 [AWG00040.1]
GH26 (3): BEH62_13560 [AWG02621.1]; BEH62_13555 [AWG02620.1]; BEH62_10660 [AWG02057.1]
GH28 (1): BEH62_14510 [AWG02804.1]
GH32 (1): BEH62_02590 [AWG00482.1]
GH35 (1): BEH62_13600 [AWG02629.1]
GH36 (1): BEH62_01235 [AWG00220.1]
GH38 (2): BEH62_05480 [AWG01044.1]; BEH62_01395 [AWG00252.1]
GH51 (2): BEH62_12150 [AWG02346.1]; BEH62_01205 [AWG00214.1]
GH95 (1): BEH62_01035 (fragment) [AWG00182.1]
GH114 (1): BEH62_01880 [AWG00345.1]
GH127 (1): BEH62_11605 [AWG02243.1]
GH146 (1): BEH62_01445 [AWG00262.1]
GH184 (2): BEH62_15135 [AWG02927.1]; BEH62_13670 [AWG02643.1]
GT1 (4): BEH62_00765 [AWG00129.1]; BEH62_00545 [AWG00085.1]; BEH62_02025 [AWG00373.1]; BEH62_01635 [AWG00296.1]
GT2 (12): BEH62_10870 [AWG02097.1]; BEH62_11005 [AWG02124.1]; BEH62_05575 [AWG01063.1]; BEH62_05920 [AWG01131.1]; BEH62_10675 [AWG02060.1]; BEH62_07405 (fragment) [AWG01417.1]; BEH62_04175 [AWG00794.1]; BEH62_04155 [AWG00790.1]; BEH62_04185 [AWG00796.1]; BEH62_04160 [AWG00791.1]; BEH62_09835 [AWG01892.1]; BEH62_04170 [AWG00793.1]
GT2+GT2 (1): BEH62_11410 [AWG02205.1]
GT4 (15): BEH62_11470 [AWG02216.1]; BEH62_13520 [AWG02613.1]; BEH62_14950 [AWG02890.1]; BEH62_11480 [AWG02218.1]; BEH62_07355 [AWG01408.1]; BEH62_03055 [AWG00574.1]; BEH62_03135 [AWG00590.1]; BEH62_03935 [AWG00746.1]; BEH62_07380 [AWG01412.1]; BEH62_03060 [AWG00575.1]; BEH62_08045 [AWG01542.1]; BEH62_08015 [AWG01536.1]; BEH62_04110 [AWG00781.1]; BEH62_02020 [AWG00372.1]; BEH62_00920 [AWG00160.1]
GT9 (3): BEH62_13510 (fragment) [AWG02611.1]; BEH62_13465 [AWG02602.1]; BEH62_13570 [AWG02623.1]
GT14 (1): BEH62_03160 (fragment) [AWG00595.1]
GT20 (1): BEH62_04510 [AWG00858.1]
GT28 (1): BEH62_08780 [AWG01685.1]
GT35 (2): BEH62_06335 (fragment) [AWG01212.1]; BEH62_06330 (fragment) [AWG01211.1]
GT39 (1): BEH62_11350 [AWG02193.1]
GT51 (2): BEH62_03645 [AWG00689.1]; BEH62_03620 [AWG00685.1]
GT83 (1): BEH62_11435 (fragment) [AWG02210.1]
GT94 (1): BEH62_11405 [AWG02204.1]
GT119 (2): BEH62_08785 [AWG01686.1]; BEH62_00105 [AWF99996.1]
GTnc (5): BEH62_13515 [AWG02612.1]; BEH62_04230 [AWG00805.1]; BEH62_05585 [AWG01065.1]; BEH62_07395 [AWG01415.1]; BEH62_03285 [AWG00620.1]
PL11 (1): BEH62_01605 [AWG00290.1]
CE7 (1): BEH62_00785 [AWG00133.1]
CE8+CE8+CE8+CE8+CE8 (1): BEH62_01085 [AWG00192.1]
CE14 (2): BEH62_10310 [AWG01987.1]; BEH62_10600 [AWG02045.1]
CBM48+GH13 (5): BEH62_06505 [AWG01246.1]; BEH62_03380 [AWG00639.1]; BEH62_06345 [AWG01214.1]; BEH62_06320 [AWG01209.1]; BEH62_06495 [AWG01244.1]
CBM50 (1): BEH62_01735 [AWG00316.1]
CBM50+CBM50+CBM50+GH184 (1): BEH62_08845 [AWG01698.1]
CBM63 (1): BEH62_06770 [AWG01295.1]

This is Clavibacter michiganensis subsp. insidiosus ATCC 10253.